Protein modification > targeting peptide maturation > endomembrane system > SPC endoplasmic signal peptidase complex
Selaginella moellendorffii, MapMan bin assignment (PLAZA 5.0)

Identifier: 18.11.1.1
Parent bin: Protein modification > targeting peptide maturation > endomembrane system
Child terms with annotated genes: Protein modification > targeting peptide maturation > endomembrane system > SPC endoplasmic signal peptidase complex > catalytic component SEC11 (1); Protein modification > targeting peptide maturation > endomembrane system > SPC endoplasmic signal peptidase complex > component SPCs1 (3); Protein modification > targeting peptide maturation > endomembrane system > SPC endoplasmic signal peptidase complex > component SPCs3 (1)

Protein modification > targeting peptide maturation > endomembrane system > SPC endoplasmic signal peptidase complex > catalytic component SEC11 (1):
- SMO165G0003

Protein modification > targeting peptide maturation > endomembrane system > SPC endoplasmic signal peptidase complex > component SPCs1 (3):
SMO145G0172 SMO197G0059 SMO364G0480

Protein modification > targeting peptide maturation > endomembrane system > SPC endoplasmic signal peptidase complex > component SPCs3 (1):
- SMO174G0222
